Pathway: Selenocompound metabolism - Streptomyces solicamelliae
KEGG pathway ssoc00450
Organism: Streptomyces solicamelliae (Prokaryotes > Bacteria > Actinomycetota > Streptomyces)
Projected from a reference pathway through KEGG orthologs, so not all of it need apply to this organism.
Class: Metabolism > Metabolism of other amino acids

Reactions
- L-Selenocysteine => L-Alanine + Hydrogen selenide. L-Selenocysteine + Reduced acceptor <=> Hydrogen selenide + L-Alanine + Acceptor (R03599, EC 4.4.1.16). Catalysed by cysteine desulfurase / selenocysteine lyase: ABZO31_07155.
- Selenate => Adenylyl selenate. ATP + Selenate <=> Diphosphate + Adenylyl selenate (R04929, EC 2.7.7.4). Catalysed by sulfate adenylyltransferase subunit 1: ABZO31_09945, ABZO31_26265; sulfate adenylyltransferase subunit 2: cysD (ABZO31_09950), cysD (ABZO31_26270).
- Se-Methyl-L-selenocysteine => Methaneselenol. Se-Methyl-L-selenocysteine + H2O <=> Pyruvate + Ammonia + Methaneselenol (R09366, EC 4.4.1.1). Catalysed by cystathionine gamma-lyase: ABZO31_16475.
- L-Selenocysteine => L-Selenocystathionine. O-Phosphorylhomoserine + L-Selenocysteine <=> L-Selenocystathionine + Orthophosphate (R04944, EC 2.5.1.48). Catalysed by cystathionine gamma-synthase: ABZO31_21040.
- Selenohomocysteine => L-Selenomethionine. Selenohomocysteine + 5-Methyltetrahydropteroyltri-L-glutamate <=> L-Selenomethionine + Tetrahydropteroyltri-L-glutamate (R09365, EC 2.1.1.13). Catalysed by 5-methyltetrahydrofolate--homocysteine methyltransferase: metH (ABZO31_05790), metH (ABZO31_28495).
- L-Selenomethionine => Methaneselenol. L-Selenomethionine + H2O <=> Methaneselenol + Ammonia + 2-Oxobutanoate (R04770, EC 4.4.1.1, 4.4.1.11). Catalysed by cystathionine gamma-lyase: ABZO31_16475; methionine-gamma-lyase: ABZO31_03970, ABZO31_17110.
- L-Selenomethionine => Selenomethionyl-tRNA(Met). ATP + L-Selenomethionine + tRNA(Met) <=> AMP + Diphosphate + Selenomethionyl-tRNA(Met) (R04773, EC 6.1.1.10). Catalysed by methionyl-tRNA synthetase: metG (ABZO31_03990), metG (ABZO31_17210), ABZO31_27015.
- L-Selenocysteine => L-Selenocystathionine. O-Succinyl-L-homoserine + L-Selenocysteine <=> L-Selenocystathionine + Succinate (R04946, EC 2.5.1.48). Catalysed by cystathionine gamma-synthase: ABZO31_21040.
- Selenite => Hydrogen selenide. Hydrogen selenide + 3 NADP+ + 3 H2O <=> Selenite + 3 NADPH + 5 H+ (R03596, EC 1.8.1.9). Catalysed by thioredoxin reductase (NADPH): trxB (ABZO31_16630), trxB (ABZO31_26695).
- Methylselenic acid => Methaneselenol. 2 NADPH + 2 H+ + Methylselenic acid <=> 2 NADP+ + 2 H2O + Methaneselenol (R09372, EC 1.8.1.9). Catalysed by thioredoxin reductase (NADPH): trxB.
